Pathway: Purine metabolism - Gilvimarinus japonicus
KEGG pathway gjp00230
Organism: Gilvimarinus japonicus (Prokaryotes > Bacteria > other Gammaproteobacteria > Gilvimarinus)
The steps and any description are KEGG's general ones. This genome's genes are matched to them by orthology.
Only part of this genome's gene assignments is listed here.
Class: Metabolism > Nucleotide metabolism

## Guanine ribonucleotide biosynthesis, IMP => GDP,GTP (module M00050, complete in this genome)
Step 1: IMP => Xanthosine 5'-phosphate. IMP + NAD+ + H2O <=> Xanthosine 5'-phosphate + NADH + H+ (R01130, EC 1.1.1.205). Catalysed by IMP dehydrogenase: guaB (R50076_16420).
Step 2: Xanthosine 5'-phosphate => GMP. ATP + Xanthosine 5'-phosphate + Ammonia <=> AMP + Diphosphate + GMP (R01230, EC 6.3.5.2). Catalysed by GMP synthase (glutamine-hydrolysing): guaA (R50076_16430). Alternatively: ATP + Xanthosine 5'-phosphate + L-Glutamine + H2O <=> AMP + Diphosphate + GMP + L-Glutamate (R01231, EC 6.3.5.2). Catalysed by GMP synthase (glutamine-hydrolysing): guaA.
Step 3: GMP <=> GDP. ATP + GMP <=> ADP + GDP (R00332, EC 2.7.4.8). Catalysed by guanylate kinase: gmk (R50076_32450).
Step 4: GDP <=> GTP. ATP + GDP <=> ADP + GTP (R00330, EC 2.7.4.6). Catalysed by nucleoside-diphosphate kinase: ndk (R50076_16280).

## Adenine ribonucleotide biosynthesis, IMP => ADP,ATP (module M00049, complete in this genome)
Step 1: IMP => N6-(1,2-Dicarboxyethyl)-AMP. Reaction R01135.
Step 2: N6-(1,2-Dicarboxyethyl)-AMP => AMP. N6-(1,2-Dicarboxyethyl)-AMP <=> Fumarate + AMP (R01083, EC 4.3.2.2). Catalysed by adenylosuccinate lyase: purB (R50076_20900).
Step 3: AMP <=> ADP. ATP + AMP <=> 2 ADP (R00127, EC 2.7.4.3). Catalysed by adenylate kinase: adk (R50076_16540).
Step 4: ADP <=> ATP. ATP + NDP <=> ADP + Nucleoside triphosphate (R00331, EC 2.7.4.6). Catalysed by nucleoside-diphosphate kinase: ndk.

## De novo purine biosynthesis, PRPP + glutamine => IMP (module M00048, partly present)
Step 1: 5-Phospho-alpha-D-ribose 1-diphosphate + L-Glutamine => 5-Phosphoribosylamine. 5-Phosphoribosylamine + Diphosphate + L-Glutamate <=> L-Glutamine + 5-Phospho-alpha-D-ribose 1-diphosphate + H2O (R01072, EC 2.4.2.14). Catalysed by amidophosphoribosyltransferase: purF (R50076_14560).
Step 2: 5-Phosphoribosylamine => 5'-Phosphoribosylglycinamide. ATP + 5-Phosphoribosylamine + Glycine <=> ADP + Orthophosphate + 5'-Phosphoribosylglycinamide (R04144, EC 6.3.4.13). Catalysed by phosphoribosylamine---glycine ligase: purD (R50076_08090).
Step 3: 5'-Phosphoribosylglycinamide => 5'-Phosphoribosyl-N-formylglycinamide. 10-Formyltetrahydrofolate + 5'-Phosphoribosylglycinamide <=> Tetrahydrofolate + 5'-Phosphoribosyl-N-formylglycinamide (R04325, EC 2.1.2.2). Catalysed by phosphoribosylglycinamide formyltransferase 1: purN (R50076_21460).
Step 4: 5'-Phosphoribosyl-N-formylglycinamide => 2-(Formamido)-N1-(5'-phosphoribosyl)acetamidine. ATP + 5'-Phosphoribosyl-N-formylglycinamide + L-Glutamine + H2O <=> ADP + Orthophosphate + 2-(Formamido)-N1-(5'-phosphoribosyl)acetamidine + L-Glutamate (R04463, EC 6.3.5.3). Catalysed by phosphoribosylformylglycinamidine synthase: purL (R50076_08820).
Step 5: 2-(Formamido)-N1-(5'-phosphoribosyl)acetamidine => Aminoimidazole ribotide. ATP + 2-(Formamido)-N1-(5'-phosphoribosyl)acetamidine <=> ADP + Orthophosphate + Aminoimidazole ribotide (R04208, EC 6.3.3.1). Catalysed by phosphoribosylformylglycinamidine cyclo-ligase: purM (R50076_21450).
Step 6: Aminoimidazole ribotide => 5-Carboxyamino-1-(5-phospho-D-ribosyl)imidazole. Reaction R07404.
Step 7: 5-Carboxyamino-1-(5-phospho-D-ribosyl)imidazole <=> 1-(5-Phospho-D-ribosyl)-5-amino-4-imidazolecarboxylate (R07405, EC 5.4.99.18). Catalysed by 5-(carboxyamino)imidazole ribonucleotide mutase: purE (R50076_00380).
Step 8: 1-(5-Phospho-D-ribosyl)-5-amino-4-imidazolecarboxylate <=> 1-(5'-Phosphoribosyl)-5-amino-4-(N-succinocarboxamide)-imidazole. Reaction R04591.
Step 9: 1-(5'-Phosphoribosyl)-5-amino-4-(N-succinocarboxamide)-imidazole <=> 1-(5'-Phosphoribosyl)-5-amino-4-imidazolecarboxamide. 1-(5'-Phosphoribosyl)-5-amino-4-(N-succinocarboxamide)-imidazole <=> Fumarate + 1-(5'-Phosphoribosyl)-5-amino-4-imidazolecarboxamide (R04559, EC 4.3.2.2). Catalysed by adenylosuccinate lyase: purB.
Step 10: 1-(5'-Phosphoribosyl)-5-amino-4-imidazolecarboxamide => 1-(5'-Phosphoribosyl)-5-formamido-4-imidazolecarboxamide. 10-Formyltetrahydrofolate + 1-(5'-Phosphoribosyl)-5-amino-4-imidazolecarboxamide <=> Tetrahydrofolate + 1-(5'-Phosphoribosyl)-5-formamido-4-imidazolecarboxamide (R04560, EC 2.1.2.3). Catalysed by phosphoribosylaminoimidazolecarboxamide formyltransferase / IMP cyclohydrolase: purH (R50076_08100).
Step 11: 1-(5'-Phosphoribosyl)-5-formamido-4-imidazolecarboxamide <=> IMP. IMP + H2O <=> 1-(5'-Phosphoribosyl)-5-formamido-4-imidazolecarboxamide (R01127, EC 3.5.4.10). Catalysed by phosphoribosylaminoimidazolecarboxamide formyltransferase / IMP cyclohydrolase: purH.

## Guanine ribonucleotide degradation, GMP => Urate (module M00959, partly present)
Step 1: GMP => Guanosine. GMP + H2O <=> Guanosine + Orthophosphate (R01227, EC 3.1.3.-). Catalysed by GMP/IMP 5'-nucleotidase: yrfG (R50076_33630).
Step 2: Guanosine <=> Guanine. Guanosine + Orthophosphate <=> Guanine + alpha-D-Ribose 1-phosphate (R02147, EC 2.4.2.1). Catalysed by purine-nucleoside/S-methyl-5'-thioadenosine phosphorylase / adenosine deaminase: pgeF (R50076_26840).
Step 3: Guanine => Xanthine. Guanine + H2O <=> Xanthine + Ammonia (R01676, EC 3.5.4.3). Catalysed by guanine deaminase: guaD (R50076_34560).
Step 4: Xanthine => Urate. Reaction R02103 or R02107.

## Further reactions
IMP => Inosine. IMP + H2O <=> Inosine + Orthophosphate (R01126, EC 3.1.3.-). Catalysed by GMP/IMP 5'-nucleotidase: yrfG.
Adenosine => Inosine. Adenosine + H2O <=> Inosine + Ammonia (R01560, EC 3.5.4.4). Catalysed by purine-nucleoside/S-methyl-5'-thioadenosine phosphorylase / adenosine deaminase: pgeF.
Inosine <=> Hypoxanthine. Inosine + Orthophosphate <=> Hypoxanthine + alpha-D-Ribose 1-phosphate (R01863, EC 2.4.2.1). Catalysed by purine-nucleoside/S-methyl-5'-thioadenosine phosphorylase / adenosine deaminase: pgeF.
1-(5'-Phosphoribosyl)-5-amino-4-imidazolecarboxamide <=> 5-Amino-4-imidazolecarboxyamide. 1-(5'-Phosphoribosyl)-5-amino-4-imidazolecarboxamide + Diphosphate <=> 5-Amino-4-imidazolecarboxyamide + 5-Phospho-alpha-D-ribose 1-diphosphate (R04378, EC 2.4.2.7). Catalysed by adenine phosphoribosyltransferase: apt (R50076_17920).
AMP => Adenine. AMP + H2O <=> Adenine + D-Ribose 5-phosphate (R00182, EC 3.2.2.4). Catalysed by pyrimidine/purine-5'-nucleotide nucleosidase: ppnN (R50076_23740).
dAMP <=> dADP. ATP + dAMP <=> ADP + dADP (R01547, EC 2.7.4.3). Catalysed by adenylate kinase: adk.
dADP <=> dATP. ATP + dADP <=> ADP + dATP (R01137, EC 2.7.4.6). Catalysed by nucleoside-diphosphate kinase: ndk.
AMP <=> Adenine. AMP + Diphosphate <=> Adenine + 5-Phospho-alpha-D-ribose 1-diphosphate (R00190, EC 2.4.2.7). Catalysed by adenine phosphoribosyltransferase: apt.
Adenosine <=> Adenine. Adenosine + Orthophosphate <=> Adenine + alpha-D-Ribose 1-phosphate (R01561, EC 2.4.2.1). Catalysed by purine-nucleoside/S-methyl-5'-thioadenosine phosphorylase / adenosine deaminase: pgeF.
Urea => HCO3- + Ammonia. Urea + 2 H2O <=> HCO3- + 2 Ammonia (R13420, EC 3.5.1.5). Catalysed by urease subunit alpha: ureC (R50076_23700).
ATP => AMP. ATP + H2O <=> AMP + Diphosphate (R00087, EC 3.6.1.9). Catalysed by nucleoside triphosphate diphosphatase: mazG (R50076_24120).
ATP => 3',5'-Cyclic AMP. ATP <=> 3',5'-Cyclic AMP + Diphosphate (R00089, EC 4.6.1.1). Catalysed by adenylate cyclase: R50076_16080, R50076_25550.
3',5'-Cyclic AMP => AMP. 3',5'-Cyclic AMP + H2O <=> AMP (R00191, EC 3.1.4.53). Catalysed by 3',5'-cyclic-AMP phosphodiesterase: cpdA (R50076_04580).
dGDP <=> dGTP. ATP + dGDP <=> ADP + dGTP (R01857, EC 2.7.4.6). Catalysed by nucleoside-diphosphate kinase: ndk.
dGMP <=> dGDP. ATP + dGMP <=> ADP + dGDP (R02090, EC 2.7.4.8). Catalysed by guanylate kinase: gmk.
N6-Succino-2-amino-2'-deoxyadenylate => dZMP. N6-Succino-2-amino-2'-deoxyadenylate <=> dZMP + Fumarate (R12851, EC 4.3.2.2). Catalysed by adenylosuccinate lyase: purB.
dZMP => dZDP. dZMP + ATP <=> dZDP + ADP (R12852, EC 2.7.4.8). Catalysed by guanylate kinase: gmk.
dZDP => dZTP. dZDP + ATP <=> dZTP + ADP (R12853, EC 2.7.4.6). Catalysed by nucleoside-diphosphate kinase: ndk.
GTP => GMP. GTP + H2O <=> GMP + Diphosphate (R00426, EC 3.6.1.9). Catalysed by nucleoside triphosphate diphosphatase: mazG.
GTP => Guanosine 3'-diphosphate 5'-triphosphate. ATP + GTP <=> AMP + Guanosine 3'-diphosphate 5'-triphosphate (R00429, EC 2.7.6.5). Catalysed by GTP pyrophosphokinase: relA (R50076_24130); GTP diphosphokinase / guanosine-3',5'-bis(diphosphate) 3'-diphosphatase: spoT (R50076_32430).
Guanosine 3'-diphosphate 5'-triphosphate <=> Guanosine 3',5'-bis(diphosphate). Guanosine 3'-diphosphate 5'-triphosphate + H2O <=> Guanosine 3',5'-bis(diphosphate) + Orthophosphate (R03409, EC 3.6.1.11, 3.6.1.40). Catalysed by exopolyphosphatase / guanosine-5'-triphosphate,3'-diphosphate pyrophosphatase: ppx (R50076_33150).
Guanosine 3',5'-bis(diphosphate) <=> GDP. Guanosine 3',5'-bis(diphosphate) + H2O <=> GDP + Diphosphate (R00336, EC 3.1.7.2). Catalysed by GTP diphosphokinase / guanosine-3',5'-bis(diphosphate) 3'-diphosphatase: spoT.
GTP => 3',5'-Cyclic GMP. GTP <=> 3',5'-Cyclic GMP + Diphosphate (R00434, EC 4.6.1.1). Catalysed by adenylate cyclase: R50076_16080, R50076_25550.
IDP <=> ITP. ATP + IDP <=> ADP + ITP (R00722, EC 2.7.4.6). Catalysed by nucleoside-diphosphate kinase: ndk.
ITP => IMP. ITP + H2O <=> IMP + Diphosphate (R00720, EC 3.6.1.66, 3.6.1.8). Catalysed by nucleoside triphosphate diphosphatase: mazG.
ADP-ribose => D-Ribose 5-phosphate. ADP-ribose + H2O <=> AMP + D-Ribose 5-phosphate (R01054, EC 3.6.1.-). Catalysed by ADP compounds hydrolase: nudE (R50076_33680).
dIDP <=> dITP. ATP + dIDP <=> ADP + dITP (R03530, EC 2.7.4.6). Catalysed by nucleoside-diphosphate kinase: ndk.
Sulfate => Adenylyl sulfate. ATP + Sulfate <=> Diphosphate + Adenylyl sulfate (R00529, EC 2.7.7.4). Catalysed by sulfate adenylyltransferase subunit 1: cysN (R50076_17370); sulfate adenylyltransferase subunit 2: cysD (R50076_17360).

## Modules complete in this genome
Adenine ribonucleotide biosynthesis, IMP => ADP,ATP (M00049)
Guanine ribonucleotide biosynthesis, IMP => GDP,GTP (M00050)
